Organism: Anaerohalosphaera lusitana. Proteins placed by automatic annotation (unreviewed entries).

Sub-pathway: 3-deoxy-D-manno-octulosonate from D-ribulose 5-phosphate
Step 2 of 3: 3-deoxy-8-phosphooctulonate synthase (EC 2.5.1.55). Genes: kdsA (STSP2_01460, A0A1U9NK50)
  D-arabinose 5-phosphate + phosphoenolpyruvate + H2O = 3-deoxy-alpha-D-manno-2-octulosonate-8-phosphate + phosphate [RHEA:14053]

Pathway: 3-deoxy-D-manno-octulosonate biosynthesis (carbohydrate biosynthesis) in Anaerohalosphaera lusitana.
